Pathway: Pyruvate metabolism - Thalassospira tepidiphila
KEGG pathway ttb00620
Organism: Thalassospira tepidiphila (Prokaryotes > Bacteria > Alphaproteobacteria > Thalassospira)
Genes are placed on KEGG's reference pathway by orthology. The organism may not use every step.
Only part of this genome's gene assignments is listed here.
Class: Metabolism > Carbohydrate metabolism

Pyruvate oxidation, pyruvate => acetyl-CoA (module M00307, complete in this genome):
1. Pyruvate + Thiamin diphosphate => 2-(alpha-Hydroxyethyl)thiamine diphosphate. Pyruvate + Thiamin diphosphate <=> 2-(alpha-Hydroxyethyl)thiamine diphosphate + CO2 (R00014, EC 1.2.4.1). Catalysed by pyruvate dehydrogenase E1 component subunit alpha: pdhA (MACH01_16020); pyruvate dehydrogenase E1 component subunit beta: MACH01_16030; pyruvate dehydrogenase E1 component: MACH01_33800.
2. 2-(alpha-Hydroxyethyl)thiamine diphosphate + Enzyme N6-(lipoyl)lysine <=> [Dihydrolipoyllysine-residue acetyltransferase] S-acetyldihydrolipoyllysine + Thiamin diphosphate (R03270, EC 1.2.4.1). Catalysed by pyruvate dehydrogenase E1 component subunit alpha: pdhA; pyruvate dehydrogenase E1 component subunit beta: MACH01_16030; pyruvate dehydrogenase E1 component: MACH01_33800.
3. [Dihydrolipoyllysine-residue acetyltransferase] S-acetyldihydrolipoyllysine <=> Acetyl-CoA + Enzyme N6-(dihydrolipoyl)lysine. Acetyl-CoA + Enzyme N6-(dihydrolipoyl)lysine <=> CoA + [Dihydrolipoyllysine-residue acetyltransferase] S-acetyldihydrolipoyllysine (R02569, EC 2.3.1.12). Catalysed by pyruvate dehydrogenase E2 component (dihydrolipoyllysine-residue acetyltransferase): MACH01_16040.
Alternative to steps 1-3: Pyruvate => Acetyl-CoA. Pyruvate + CoA + NAD+ <=> Acetyl-CoA + CO2 + NADH + H+ (R00209, EC 1.2.1.104). Catalysed by pyruvate dehydrogenase E1 component subunit alpha: pdhA; pyruvate dehydrogenase E1 component subunit beta: MACH01_16030; pyruvate dehydrogenase E1 component: MACH01_33800; dihydrolipoyl dehydrogenase: MACH01_02310, MACH01_16050; pyruvate dehydrogenase E2 component (dihydrolipoyllysine-residue acetyltransferase): MACH01_16040.
4. Enzyme N6-(dihydrolipoyl)lysine <=> Enzyme N6-(lipoyl)lysine. Enzyme N6-(dihydrolipoyl)lysine + NAD+ <=> Enzyme N6-(lipoyl)lysine + NADH + H+ (R07618, EC 1.8.1.4). Catalysed by dihydrolipoyl dehydrogenase: MACH01_02310, MACH01_16050.

Further reactions:
(S)-Malate <=> Pyruvate + CO2. (S)-Malate + NADP+ <=> Pyruvate + CO2 + NADPH + H+ (R00216, EC 1.1.1.40). Catalysed by malate dehydrogenase (oxaloacetate-decarboxylating)(NADP+): maeB (MACH01_05770).
Oxaloacetate <=> (S)-Malate. (S)-Malate + NAD+ <=> Oxaloacetate + NADH + H+ (R00342, EC 1.1.1.37). Catalysed by malate dehydrogenase: mdh (MACH01_02360).
Acetyl phosphate => Acetate. Acetyl phosphate + H2O <=> Acetate + Orthophosphate (R00317, EC 3.6.1.7). Catalysed by acylphosphatase: acyP (MACH01_23890).
Acetate <=> Acetyl adenylate. ATP + Acetate <=> Diphosphate + Acetyl adenylate (R00316, EC 6.2.1.1). Catalysed by acetyl-CoA synthetase: acsA (MACH01_00630).
Acetyl adenylate <=> Acetyl-CoA. Acetyl adenylate + CoA <=> AMP + Acetyl-CoA (R00236, EC 6.2.1.1). Catalysed by acetyl-CoA synthetase: acsA.
Acetyl-CoA => Acetoacetyl-CoA. 2 Acetyl-CoA <=> CoA + Acetoacetyl-CoA (R00238, EC 2.3.1.9). Catalysed by acetyl-CoA C-acetyltransferase: MACH01_04470, MACH01_30840, MACH01_34490.
Acetyl-CoA => (S)-Malate. (S)-Malate + CoA <=> Acetyl-CoA + H2O + Glyoxylate (R00472, EC 2.3.3.9). Catalysed by malate synthase: glcB (MACH01_02050).
Pyruvate => Oxaloacetate. ATP + Pyruvate + HCO3- <=> ADP + Orthophosphate + Oxaloacetate (R00344, EC 6.4.1.1). Catalysed by pyruvate carboxylase: MACH01_33230.
Acetyl-CoA => Malonyl-CoA. ATP + Acetyl-CoA + HCO3- <=> ADP + Orthophosphate + Malonyl-CoA (R00742, EC 6.4.1.2). Catalysed by acetyl-CoA carboxylase, biotin carboxylase subunit: accC_2 (MACH01_12690); acetyl-CoA carboxylase carboxyl transferase subunit alpha: accA (MACH01_05620); acetyl-CoA carboxylase carboxyl transferase subunit beta: accD (MACH01_36360).
Acetyl-CoA => alpha-Isopropylmalate. alpha-Isopropylmalate + CoA <=> Acetyl-CoA + 3-Methyl-2-oxobutanoic acid + H2O (R01213, EC 2.3.3.13). Catalysed by 2-isopropylmalate synthase: leuA (MACH01_25350).
Oxaloacetate <=> Phosphoenolpyruvate. ATP + Oxaloacetate <=> ADP + Phosphoenolpyruvate + CO2 (R00341, EC 4.1.1.49). Catalysed by phosphoenolpyruvate carboxykinase (ATP): pckA (MACH01_01190).
(S)-Malate <=> Fumarate. (S)-Malate <=> Fumarate + H2O (R01082, EC 4.2.1.2). Catalysed by fumarate hydratase, class I: MACH01_25600; fumarate hydratase, class II: fumC (MACH01_06690).
(S)-Lactate => Pyruvate. (S)-Lactate + 2 Ferricytochrome c <=> Pyruvate + 2 Ferrocytochrome c + 2 H+ (R00196, EC 1.1.2.3). Catalysed by L-lactate dehydrogenase (cytochrome): lctB (MACH01_20670).
(S)-Lactate <=> Pyruvate. (S)-Lactate + NAD+ <=> Pyruvate + NADH + H+ (R00703, EC 1.1.1.27). Catalysed by L-lactate dehydrogenase: ldh (MACH01_01670).
Acetaldehyde <=> Acetate. Acetaldehyde + NAD+ + H2O <=> Acetate + NADH + H+ (R00710, EC 1.2.1.3). Catalysed by aldehyde dehydrogenase (NAD+): MACH01_08340, MACH01_16420, MACH01_32250.
Acetaldehyde <=> Acetate. Acetaldehyde + NADP+ + H2O <=> Acetate + NADPH + H+ (R00711, EC 1.2.1.-). Catalysed by aldehyde dehydrogenase: MACH01_11230.
Ethanol <=> Acetaldehyde. Ethanol + NAD+ <=> Acetaldehyde + NADH + H+ (R00754, EC 1.1.1.1). Catalysed by S-(hydroxymethyl)glutathione dehydrogenase / alcohol dehydrogenase: MACH01_33870; alcohol dehydrogenase, propanol-preferring: adhP (MACH01_12900).
(R)-S-Lactoylglutathione => (R)-Lactate. (R)-S-Lactoylglutathione + H2O <=> Glutathione + (R)-Lactate (R01736, EC 3.1.2.6). Catalysed by hydroxyacylglutathione hydrolase: gloB (MACH01_30750).
(R)-Lactaldehyde <=> Methylglyoxal. (R)-Lactaldehyde + NAD+ <=> Methylglyoxal + NADH + H+ (R02527, EC 1.1.1.79). Catalysed by glyoxylate/hydroxypyruvate reductase: MACH01_37910.

Modules complete in this genome:
Pyruvate oxidation, pyruvate => acetyl-CoA (M00307)
CAM (Crassulacean acid metabolism), light (M00169)
